Glycogen biosynthesis in [Clostridium] polysaccharolyticum

Class: Glycan biosynthesis. Proteins placed by automatic annotation (unreviewed entries).

Member: glucose-1-phosphate adenylyltransferase (EC 2.7.7.27). Genes: glgC (SAMN04487772_13518, A0A1I0FQF0)
  alpha-D-glucose 1-phosphate + ATP + H(+) = ADP-alpha-D-glucose + diphosphate [RHEA:12120]
Member: starch synthase (EC 2.4.1.21). Genes: glgA (SAMN04487772_10753, A0A1I0BB90)
  [(1->4)-alpha-D-glucosyl](n) + ADP-alpha-D-glucose = [(1->4)-alpha-D-glucosyl](n+1) + ADP + H(+) [RHEA:18189]
Other members. Genes: glgB (SAMN04487772_11354, A0A1I0D874), glgB (SAMN04487772_11568, A0A1I0DM74)
